A KEGG organism pathway
Organism: Vibrio alfacsensis (Prokaryotes > Bacteria > other Gammaproteobacteria > Vibrio)
The steps and any description are KEGG's general ones. This genome's genes are matched to them by orthology.

Reactions:
* 2-Hydroxy-2,4-pentadienoate => 4-Hydroxy-2-oxopentanoate. 2-Hydroxy-2,4-pentadienoate + H2O <=> 4-Hydroxy-2-oxopentanoate (R02601, EC 4.2.1.80). Catalysed by 2-oxopent-4-enoate/cis-2-oxohex-4-enoate hydratase: D1115_22450.
* 4-Hydroxy-2-oxopentanoate => Pyruvate + Acetaldehyde. Acetaldehyde + Pyruvate <=> 4-Hydroxy-2-oxopentanoate (R00750, EC 4.1.3.39). Catalysed by 4-hydroxy-2-oxovalerate/4-hydroxy-2-oxohexanoate aldolase: dmpG (D1115_22440).
* Acetaldehyde <=> Acetyl-CoA. Acetaldehyde + CoA + NAD+ <=> Acetyl-CoA + NADH + H+ (R00228, EC 1.2.1.10). Catalysed by acetaldehyde/propanal dehydrogenase: D1115_22445.
* 2-Hydroxy-cis-hex-2,4-dienoate => 4-Hydroxy-2-oxohexanoic acid. 2-Hydroxy-cis-hex-2,4-dienoate + H2O <=> 4-Hydroxy-2-oxohexanoic acid (R05864, EC 4.2.1.132). Catalysed by 2-oxopent-4-enoate/cis-2-oxohex-4-enoate hydratase: D1115_22450.
* 4-Hydroxy-2-oxohexanoic acid => Pyruvate + Propanal. Propanal + Pyruvate <=> 4-Hydroxy-2-oxohexanoic acid (R05298, EC 4.1.3.43). Catalysed by 4-hydroxy-2-oxovalerate/4-hydroxy-2-oxohexanoate aldolase: dmpG.
* Propanal <=> Propanoyl-CoA. Propanal + NAD+ + CoA <=> Propanoyl-CoA + NADH + H+ (R09097, EC 1.2.1.87). Catalysed by acetaldehyde/propanal dehydrogenase: D1115_22445.

The pathway described above: Xylene degradation - Vibrio alfacsensis
KEGG pathway vaf00622
Class: Metabolism > Xenobiotics biodegradation and metabolism
